Pathway: Efferocytosis - Vibrio sinaloensis
KEGG pathway vsi04148
Organism: Vibrio sinaloensis (Prokaryotes > Bacteria > other Gammaproteobacteria > Vibrio)
The steps and any description are KEGG's general ones. This genome's genes are matched to them by orthology.
Only part of this genome's gene assignments is listed here.
Class: Cellular Processes > Transport and catabolism

## Genes
  petA (MTO69_02615): ubiquinol-cytochrome c reductase iron-sulfur subunit [K00411; EC 7.1.1.8]
  MTO69_04135: type III PLP-dependent enzyme [K01581; EC 4.1.1.17]
